Organism: Capnocytophaga felis. Proteins placed by automatic annotation (unreviewed entries).

Sub-pathway: acetyl-CoA from acetate
Step 1 of 2: acetate kinase (EC 2.7.2.1). Genes: ackA (RCZ01_22730, A0A5M4BBL8)
  acetate + ATP = acetyl phosphate + ADP [RHEA:11352]
Step 2 of 2: phosphate acetyltransferase (EC 2.3.1.8). Genes: pta (RCZ01_22750, A0A5M4BBL4)
  acetyl-CoA + phosphate = acetyl phosphate + CoA [RHEA:19521]

Pathway: acetyl-CoA biosynthesis (metabolic intermediate biosynthesis) in Capnocytophaga felis.
